L-proline degradation into L-glutamate in Macrococcus epidermidis

Class: Amino-acid degradation. Proteins placed by automatic annotation (unreviewed entries).

Sub-pathway: L-glutamate from L-proline
Step 1 of 2: proline dehydrogenase (EC 1.5.5.2). Genes: BHU61_09700 (A0A327ZQC5)
  L-proline + a quinone = (S)-1-pyrroline-5-carboxylate + a quinol + H(+) [RHEA:23784]
